Tetrahydrofolate biosynthesis in Modestobacter roseus

Class: Cofactor biosynthesis. Proteins placed by automatic annotation (unreviewed entries).

Sub-pathway: 2-amino-4-hydroxy-6-hydroxymethyl-7,8-dihydropteridine diphosphate from 7,8-dihydroneopterin triphosphate
Step 3 of 4: dihydroneopterin aldolase (EC 4.1.2.25). Genes: JD78_04159 (A0A562IXK5)
  7,8-dihydroneopterin = 6-hydroxymethyl-7,8-dihydropterin + glycolaldehyde [RHEA:10540]
Step 4 of 4: 2-amino-4-hydroxy-6-hydroxymethyldihydropteridine diphosphokinase (EC 2.7.6.3). Genes: JD78_04160 (A0A562IXB0)
  6-hydroxymethyl-7,8-dihydropterin + ATP = (7,8-dihydropterin-6-yl)methyl diphosphate + AMP + H(+) [RHEA:11412]

Sub-pathway: 7,8-dihydrofolate from 2-amino-4-hydroxy-6-hydroxymethyl-7,8-dihydropteridine diphosphate and 4-aminobenzoate
Step 1 of 2: dihydropteroate synthase (EC 2.5.1.15). Genes: JD78_01532 (A0A562IPP7), JD78_01236 (A0A562IQ40), JD78_04158 (A0A562IYB4)
  (7,8-dihydropterin-6-yl)methyl diphosphate + 4-aminobenzoate = 7,8-dihydropteroate + diphosphate [RHEA:19949]

Not placed at a step:
Other members. Genes: JD78_02346 (A0A562ISD6), JD78_03816 (A0A562IW27)
